# Phosphonate and phosphinate metabolism - Lysinibacillus varians
KEGG pathway lgy00440
Organism: Lysinibacillus varians (Prokaryotes > Bacteria > Bacilli > Lysinibacillus)
Projected from a reference pathway through KEGG orthologs, so not all of it need apply to this organism.
Class: Metabolism > Metabolism of other amino acids

Natural products containing carbon-phosphorous bonds, so-called C-P compounds, are derivatives of phosphonate and phosphinate with substitution of alkyl group for hydrogen of phosphorus-hydrogen bonds. C-P compounds have been found in many organisms, but only protists and bacteria, mostly Actinobacteria, have biosynthetic capacity. A common reaction in the biosynthetic pathway is C-P bond forming reaction from phosphoenolpyruvate (PEP) to phosphonopyruvate (PnPy) catalyzed by PEP phosphomutase. 2-Aminoethylphosphonate (AEP) is the most abundant C-P compound in the natural world. AEP derivatives include phosphonoprotein, phosphonoglycan, and phosphonolipid. Other known C-P compounds are bioactive substances used in medicine (antibiotics) and agriculture (herbicide) such as fosfomycin, FR-33289, rhizocticin, and bialaphos.

Reactions:
- Phosphonoacetaldehyde => Acetaldehyde. Phosphonoacetaldehyde + H2O <=> Acetaldehyde + Orthophosphate (R00747, EC 3.11.1.1). Catalysed by phosphonoacetaldehyde hydrolase: T479_04145.
- Methylphosphonate => alpha-D-Ribose 1-methylphosphonate 5-triphosphate. ATP + Methylphosphonate <=> alpha-D-Ribose 1-methylphosphonate 5-triphosphate + Adenine (R10185, EC 2.7.8.37). Catalysed by alpha-D-ribose 1-methylphosphonate 5-triphosphate synthase subunit PhnL: T479_13160; alpha-D-ribose 1-methylphosphonate 5-triphosphate synthase subunit PhnI: T479_13180; alpha-D-ribose 1-methylphosphonate 5-triphosphate synthase subunit PhnH: T479_13185.
- alpha-D-Ribose 1-methylphosphonate 5-triphosphate => alpha-D-Ribose 1-methylphosphonate 5-phosphate. alpha-D-Ribose 1-methylphosphonate 5-triphosphate + H2O <=> alpha-D-Ribose 1-methylphosphonate 5-phosphate + Diphosphate (R10186, EC 3.6.1.63). Catalysed by alpha-D-ribose 1-methylphosphonate 5-triphosphate diphosphatase: T479_13165.
- alpha-D-Ribose 1-methylphosphonate 5-phosphate => Methane + alpha-D-Ribose 1,2-cyclic phosphate 5-phosphate. alpha-D-Ribose 1-methylphosphonate 5-phosphate + S-Adenosyl-L-methionine + Reduced acceptor <=> alpha-D-Ribose 1,2-cyclic phosphate 5-phosphate + Methane + L-Methionine + 5'-Deoxyadenosine + Acceptor (R10204, EC 4.7.1.1). Catalysed by alpha-D-ribose 1-methylphosphonate 5-phosphate C-P lyase: T479_13175.
- alpha-D-Ribose 1,2-cyclic phosphate 5-phosphate => D-Ribose 2,5-bisphosphate. alpha-D-Ribose 1,2-cyclic phosphate 5-phosphate + H2O <=> D-Ribose 2,5-bisphosphate (R10972, EC 3.1.4.57). Catalysed by phosphoribosyl 1,2-cyclic phosphate 1,2-diphosphodiesterase: T479_13155.
- D-Ribose 2,5-bisphosphate => D-Ribose 5-phosphate. D-Ribose 2,5-bisphosphate + H2O <=> D-Ribose 5-phosphate + Orthophosphate (R10973, EC 3.1.4.57). Catalysed by phosphoribosyl 1,2-cyclic phosphate 1,2-diphosphodiesterase: T479_13155.
- 2-Aminoethylphosphonate => Phosphonoacetaldehyde. 2-Aminoethylphosphonate + Pyruvate <=> Phosphonoacetaldehyde + L-Alanine (R04152, EC 2.6.1.37). Catalysed by 2-aminoethylphosphonate-pyruvate transaminase: T479_04140.
